# Phosphotransferase system (PTS) - Pararhodospirillum photometricum
KEGG pathway rpm02060
Organism: Pararhodospirillum photometricum (Prokaryotes > Bacteria > Alphaproteobacteria > Pararhodospirillum)
Genes are placed on KEGG's reference pathway by orthology. The organism may not use every step.
Only part of this genome's gene assignments is listed here.
Class: Environmental Information Processing > Membrane transport

[Interactions and regulation (reference wiring, genes placed by orthology)]
RSPPHO_02740 [ptsI] activates RSPPHO_01702 [fruB] by phosphorylation.
RSPPHO_01702 [fruB] activates RSPPHO_01704 [fruA] by phosphorylation.
D-Mannose is linked to RSPPHO_02742 [manXa] (relation type not given).
RSPPHO_02742 [manXa] is linked to D-Mannose 6-phosphate (relation type not given).
RSPPHO_01703 [fruK] is linked to beta-D-Fructose 1,6-bisphosphate (relation type not given).
Nitrogen is linked to RSPPHO_03193 [ptsN] (relation type not given).

[Genes]
RSPPHO_01703: PfkB [K00882; EC 2.7.1.56]
RSPPHO_01704: PTS fructose IIC component [K02770; EC 2.7.1.202]
RSPPHO_02742: PTS system fructose subfamily IIA component [K02793; EC 2.7.1.191]
RSPPHO_03193: PTS IIA-like nitrogen-regulatory protein PtsN [K02806; EC 2.7.1.-]
RSPPHO_02740: Phosphoenolpyruvate--protein phosphotransferase [K08483; EC 2.7.3.9]
RSPPHO_00221: PTSINtr with GAF domain, PtsP [K08484; EC 2.7.3.9]
RSPPHO_01702: Phosphoenolpyruvate--protein phosphotransferase [K23993; EC 2.7.3.9, 2.7.1.202]
